One subsystem of EMBL GEMs Azohydromonas australica DSM 1124, a genome-scale metabolic model of Azohydromonas australica DSM 1124: 3 reactions and 1 gene.
The model file names no subsystems; reactions are grouped by the subsystem or pathway that their identifiers have in BiGG, VMH, KEGG or MetaCyc, so a group may be only a fragment of its pathway.

reaction | equation | compartment | EC | gene rule | PMID
FMN reductase  NADPH dependent | FMN + H+ + NADPH → NADP+ + Flavin mononucleotide reduced | cytosol | - | - | -
Menauinol oxidase  72 protons | 4 H+ [cytosol] + 0.5 O2 [cytosol] + Menaquinol 7 [cytosol] → H2O [cytosol] + 4 H+ [extracellular space] + Menaquinone 7 [cytosol] | several | - | - | -
NADH dehydrogenase  Menaquinone 7  no proton | H+ + NADH + Menaquinone 7 → NAD+ + Menaquinol 7 | cytosol | - | WP_043460187.1 | -

Subsystem: Membrane bioenergetics